L-threonine degradation via oxydo-reductase pathway in Mucilaginibacter conchicola

Class: Amino-acid degradation. Proteins placed by automatic annotation (unreviewed entries).

Sub-pathway: glycine from L-threonine
Step 2 of 2: glycine C-acetyltransferase (EC 2.3.1.29). Genes: kbl (D0C36_11810, A0A372NS63)
  glycine + acetyl-CoA = (2S)-2-amino-3-oxobutanoate + CoA [RHEA:20736]
